Pathway: Viral life cycle - HIV-1 - Microbacterium elymi
KEGG pathway mely03250
Organism: Microbacterium elymi (Prokaryotes > Bacteria > Actinomycetota > Microbacterium)
The steps and any description are KEGG's general ones. This genome's genes are matched to them by orthology.
Only part of this genome's gene assignments is listed here.
Class: Genetic Information Processing > Information processing in viruses

Genes:
  L2X98_27315: peptidylprolyl isomerase [K03767; EC 5.2.1.8]
